L-histidine biosynthesis in Haloferax prahovense DSM 18310

Class: Amino-acid biosynthesis. Proteins placed by automatic annotation (unreviewed entries).

Sub-pathway: L-histidine from 5-phospho-alpha-D-ribose 1-diphosphate
Step 1 of 9: ATP phosphoribosyltransferase (EC 2.4.2.17). Genes: hisG (C457_01220, M0GNQ1)
  1-(5-phospho-beta-D-ribosyl)-ATP + diphosphate = 5-phospho-alpha-D-ribose 1-diphosphate + ATP [RHEA:18473]
Step 2 of 9: phosphoribosyl-ATP diphosphatase (EC 3.6.1.31). Genes: hisE (C457_02365, M0GRB6)
  1-(5-phospho-beta-D-ribosyl)-ATP + H2O = 1-(5-phospho-beta-D-ribosyl)-5'-AMP + diphosphate + H(+) [RHEA:22828]
Step 3 of 9: phosphoribosyl-AMP cyclohydrolase (EC 3.5.4.19). Genes: hisI (C457_00315, M0GS06)
  1-(5-phospho-beta-D-ribosyl)-5'-AMP + H2O = 1-(5-phospho-beta-D-ribosyl)-5-[(5-phospho-beta-D-ribosylamino)methylideneamino]imidazole-4-carboxamide [RHEA:20049]
Step 4 of 9: 1-(5-phosphoribosyl)-5-[(5-phosphoribosylamino)methylideneamino]imidazole-4-carboxamide isomerase (EC 5.3.1.16). Genes: hisA (C457_00300, M0GN73)
  1-(5-phospho-beta-D-ribosyl)-5-[(5-phospho-beta-D-ribosylamino)methylideneamino]imidazole-4-carboxamide = 5-[(5-phospho-1-deoxy-D-ribulos-1-ylimino)methylamino]-1-(5-phospho-beta-D-ribosyl)imidazole-4-carboxamide [RHEA:15469]
Step 5 of 9: imidazole glycerol-phosphate synthase (EC 4.3.2.10). Genes: hisF (C457_05474, M0GLI9)
  5-[(5-phospho-1-deoxy-D-ribulos-1-ylimino)methylamino]-1-(5-phospho-beta-D-ribosyl)imidazole-4-carboxamide + L-glutamine = D-erythro-1-(imidazol-4-yl)glycerol 3-phosphate + 5-amino-1-(5-phospho-beta-D-ribosyl)imidazole-4-carboxamide + L-glutamate + H(+) [RHEA:24793]
Step 5 of 9: imidazole glycerol-phosphate synthase (EC 4.3.2.10); glutaminase (EC 3.5.1.2). Genes: hisH (C457_02451, M0GKP2)
  5-[(5-phospho-1-deoxy-D-ribulos-1-ylimino)methylamino]-1-(5-phospho-beta-D-ribosyl)imidazole-4-carboxamide + L-glutamine = D-erythro-1-(imidazol-4-yl)glycerol 3-phosphate + 5-amino-1-(5-phospho-beta-D-ribosyl)imidazole-4-carboxamide + L-glutamate + H(+) [RHEA:24793]
  L-glutamine + H2O = L-glutamate + NH4(+) [RHEA:15889]
Step 6 of 9: imidazoleglycerol-phosphate dehydratase (EC 4.2.1.19). Genes: hisB (C457_00290, M0GS03)
  D-erythro-1-(imidazol-4-yl)glycerol 3-phosphate = 3-(imidazol-4-yl)-2-oxopropyl phosphate + H2O [RHEA:11040]
Step 7 of 9: histidinol-phosphate transaminase (EC 2.6.1.9). Genes: hisC (C457_06756, M0GJI6)
  L-histidinol phosphate + 2-oxoglutarate = 3-(imidazol-4-yl)-2-oxopropyl phosphate + L-glutamate [RHEA:23744]
Step 9 of 9: histidinol dehydrogenase (EC 1.1.1.23). Genes: hisD (C457_12784, M0G5T4)
  L-histidinol + 2 NAD(+) + H2O = L-histidine + 2 NADH + 3 H(+) [RHEA:20641]
